Organism: Mycobacterium numidiamassiliense. Proteins placed by automatic annotation (unreviewed entries).

Sub-pathway: iminoaspartate from L-aspartate (oxidase route)
Step 1 of 1: L-aspartate oxidase (EC 1.4.3.16). Genes: MNAB215_5239 (A0A2U3PGW4)
  L-aspartate + O2 = iminosuccinate + H2O2 [RHEA:25876]

Sub-pathway: nicotinate D-ribonucleotide from nicotinate
Step 1 of 1: nicotinate phosphoribosyltransferase (EC 6.3.4.21). Genes: MNAB215_3762 (A0A2U3PCT5)
  5-phospho-alpha-D-ribose 1-diphosphate + nicotinate + ATP + H2O = nicotinate beta-D-ribonucleotide + ADP + phosphate + diphosphate [RHEA:36163]

Sub-pathway: nicotinate D-ribonucleotide from quinolinate
Step 1 of 1: nicotinate-nucleotide diphosphorylase (carboxylating) (EC 2.4.2.19). Genes: MNAB215_5238 (A0A2U3PGX2)
  nicotinate beta-D-ribonucleotide + CO2 + diphosphate = quinolinate + 5-phospho-alpha-D-ribose 1-diphosphate + 2 H(+) [RHEA:12733]

Sub-pathway: deamido-NAD(+) from nicotinate D-ribonucleotide
Step 1 of 1: nicotinate-nucleotide adenylyltransferase (EC 2.7.7.18). Genes: nadD (MNAB215_3997, A0A2U3PDG4)
  nicotinate beta-D-ribonucleotide + ATP + H(+) = deamido-NAD(+) + diphosphate [RHEA:22860]

Sub-pathway: NAD(+) from deamido-NAD(+) (L-Gln route)
Step 1 of 1: NAD(+) synthase (glutamine-hydrolyzing) (EC 6.3.5.1). Genes: nadE (MNAB215_3984, A0A2U3PDE6)
  deamido-NAD(+) + L-glutamine + ATP + H2O = L-glutamate + AMP + diphosphate + NAD(+) + H(+) [RHEA:24384]

Not placed at a step:
Other members. Genes: MNAB215_5240 (A0A2U3PGW9)

Pathway: NAD(+) biosynthesis (cofactor biosynthesis) in Mycobacterium numidiamassiliense.
